# Cell wall organisation > hemicellulose > heteromannan > modification and degradation > mannan O-acetyltransferase (MOAT)

Organism: Ceratophyllum demersum
Source: MapMan bin assignment (PLAZA 5.0)

Genes assigned to this bin (4):
CDE10G1052 CDE04G2768 CDE10G0145 CDE03G0479

Identifier: 21.2.3.2.1
Parent bin: Cell wall organisation > hemicellulose > heteromannan > modification and degradation
